Organism: Penicillium rubens Wisconsin 54-1255. Proteins placed by automatic annotation (unreviewed entries).

Sub-pathway: 5-amino-1-(5-phospho-D-ribosyl)imidazole from N(2)-formyl-N(1)-(5-phospho-D-ribosyl)glycinamide
Step 1 of 2: phosphoribosylformylglycinamidine synthase (EC 6.3.5.3). Genes: Pc21g18880 (B6HI87)
  N(2)-formyl-N(1)-(5-phospho-beta-D-ribosyl)glycinamide + L-glutamine + ATP + H2O = 2-formamido-N(1)-(5-O-phospho-beta-D-ribosyl)acetamidine + L-glutamate + ADP + phosphate + H(+) [RHEA:17129]
Step 2 of 2: phosphoribosylformylglycinamidine cyclo-ligase (EC 6.3.3.1); phosphoribosylamine--glycine ligase (EC 6.3.4.13). Genes: Pc20g11650 (B6HG99)
  2-formamido-N(1)-(5-O-phospho-beta-D-ribosyl)acetamidine + ATP = 5-amino-1-(5-phospho-beta-D-ribosyl)imidazole + ADP + phosphate + H(+) [RHEA:23032]
  5-phospho-beta-D-ribosylamine + glycine + ATP = N(1)-(5-phospho-beta-D-ribosyl)glycinamide + ADP + phosphate + H(+) [RHEA:17453]

Sub-pathway: 5-amino-1-(5-phospho-D-ribosyl)imidazole-4-carboxylate from 5-amino-1-(5-phospho-D-ribosyl)imidazole (carboxylase route)
Step 1 of 1: phosphoribosylaminoimidazole carboxylase (EC 4.1.1.21). Genes: Pc22g04460 (B6HT26)
  5-amino-1-(5-phospho-D-ribosyl)imidazole-4-carboxylate + H(+) = 5-amino-1-(5-phospho-beta-D-ribosyl)imidazole + CO2 [RHEA:10792]

Sub-pathway: 5-amino-1-(5-phospho-D-ribosyl)imidazole-4-carboxamide from 5-amino-1-(5-phospho-D-ribosyl)imidazole-4-carboxylate
Step 2 of 2: adenylosuccinate lyase (EC 4.3.2.2). Genes: Pc20g14240 (B6HHB0)
  (2S)-2-[5-amino-1-(5-phospho-beta-D-ribosyl)imidazole-4-carboxamido]succinate = 5-amino-1-(5-phospho-beta-D-ribosyl)imidazole-4-carboxamide + fumarate [RHEA:23920]
  N(6)-(1,2-dicarboxyethyl)-AMP = fumarate + AMP [RHEA:16853]

Sub-pathway: IMP from 5-formamido-1-(5-phospho-D-ribosyl)imidazole-4-carboxamide
Step 1 of 1: IMP cyclohydrolase (EC 3.5.4.10); phosphoribosylaminoimidazolecarboxamide formyltransferase (EC 2.1.2.3). Genes: Pc22g19100 (B6HVF4)
  IMP + H2O = 5-formamido-1-(5-phospho-D-ribosyl)imidazole-4-carboxamide [RHEA:18445]
  (6R)-10-formyltetrahydrofolate + 5-amino-1-(5-phospho-beta-D-ribosyl)imidazole-4-carboxamide = 5-formamido-1-(5-phospho-D-ribosyl)imidazole-4-carboxamide + (6S)-5,6,7,8-tetrahydrofolate [RHEA:22192]

Sub-pathway: N(1)-(5-phospho-D-ribosyl)glycinamide from 5-phospho-alpha-D-ribose 1-diphosphate
Step 1 of 2: amidophosphoribosyltransferase (EC 2.4.2.14). Genes: Pc20g13330 (B6HGX2)
  5-phospho-beta-D-ribosylamine + L-glutamate + diphosphate = 5-phospho-alpha-D-ribose 1-diphosphate + L-glutamine + H2O [RHEA:14905]

Not placed at a step:
Other members. Genes: Pc20g07400 (B6HDE6)

Pathway: IMP biosynthesis via de novo pathway (purine metabolism) in Penicillium rubens Wisconsin 54-1255.
